FAD biosynthesis in Vreelandella sulfidaeris

Class: Cofactor biosynthesis. Proteins placed by automatic annotation (unreviewed entries).

Sub-pathway: FAD from FMN
Step 1 of 1: FAD synthase (EC 2.7.7.2); riboflavin kinase (EC 2.7.1.26). Genes: DQ400_09015 (A0A365TPF5)
  FMN + ATP + H(+) = FAD + diphosphate [RHEA:17237]
  riboflavin + ATP = FMN + ADP + H(+) [RHEA:14357]
